Exchange/demand reaction in Paenibacillus lactis 154
Subsystem of AGORA2 Paenibacillus lactis 154, a genome-scale metabolic model of Paenibacillus lactis 154, version 2.01. It holds 186 reactions and 122 genes.
Reactions are grouped by the subsystem they have in other AGORA2 strains.

- ATP + H2O => ADP + H+ + phosphate in the cytoplasm. Demand for ATP, Cytosolic, no gene assigned.
- => DNA replication in the cytoplasm. DNA replication, encoded by (g.27495.CDS.828 or g.27495.CDS.1615) and (g.27495.CDS.3579 or g.27495.CDS.5680) and g.27495.CDS.1989 and g.27495.CDS.2347 and (g.27495.CDS.2407 or g.27495.CDS.2827) and g.27495.CDS.2844 and (g.27495.CDS.2140 or g.27495.CDS.5708) and g.27495.CDS.2713 and (g.27495.CDS.5877 or g.27495.CDS.2337) and g.27495.CDS.2471 and g.27495.CDS.2209 and (g.27495.CDS.2059 or g.27495.CDS.5579) and g.27495.CDS.2570 and unknown gene and g.27495.CDS.2886 and g.27495.CDS.2052 and g.27495.CDS.5797 and g.27495.CDS.6123 and g.27495.CDS.5893 and g.27495.CDS.5519 and g.27495.CDS.5310 and g.27495.CDS.1106 and (g.27495.CDS.2533 or g.27495.CDS.4203).
- => Protein biosynthesis in the cytoplasm. Protein biosynthesis, encoded by g.27495.CDS.5625 and g.27495.CDS.2652 and unknown gene and (g.27495.CDS.4850 or g.27495.CDS.1766) and (g.27495.CDS.5246 or g.27495.CDS.6140) and g.27495.CDS.2361 and unknown gene and (g.27495.CDS.273 or g.27495.CDS.1406) and g.27495.CDS.2314 and g.27495.CDS.3965 and g.27495.CDS.5389 and g.27495.CDS.2859 and g.27495.CDS.2377 and (g.27495.CDS.4240 or g.27495.CDS.1717) and unknown gene and g.27495.CDS.5645 and g.27495.CDS.5655 and g.27495.CDS.6103 and g.27495.CDS.3007 and g.27495.CDS.9 and g.27495.CDS.5135 and g.27495.CDS.5566 and g.27495.CDS.5031 and g.27495.CDS.6075 and g.27495.CDS.2211 and g.27495.CDS.5526 and unknown gene and g.27495.CDS.3205 and (g.27495.CDS.5778 or g.27495.CDS.1189) and g.27495.CDS.2488 and g.27495.CDS.2225 and g.27495.CDS.2186 and g.27495.CDS.5772 and g.27495.CDS.5571 and (g.27495.CDS.1621 or g.27495.CDS.5968) and g.27495.CDS.0 and g.27495.CDS.5427 and g.27495.CDS.5083 and unknown gene and (g.27495.CDS.3648 or g.27495.CDS.6033) and g.27495.CDS.5580 and g.27495.CDS.5092 and g.27495.CDS.4887 and g.27495.CDS.5417 and g.27495.CDS.355 and g.27495.CDS.4903 and g.27495.CDS.358 and g.27495.CDS.2634 and g.27495.CDS.5129 and g.27495.CDS.3886 and g.27495.CDS.5394 and g.27495.CDS.1023 and g.27495.CDS.5477 and g.27495.CDS.320 and g.27495.CDS.5375 and g.27495.CDS.5002 and g.27495.CDS.5688 and g.27495.CDS.5209 and g.27495.CDS.5020 and g.27495.CDS.2425 and g.27495.CDS.5522 and g.27495.CDS.5766 and g.27495.CDS.5831 and g.27495.CDS.5224 and g.27495.CDS.5754 and g.27495.CDS.5273 and g.27495.CDS.2236 and g.27495.CDS.972 and g.27495.CDS.5287 and g.27495.CDS.1210 and g.27495.CDS.2283 and g.27495.CDS.2657 and unknown gene and g.27495.CDS.5306 and g.27495.CDS.2121 and g.27495.CDS.5349 and g.27495.CDS.5747.
- => RNA transcription in the cytoplasm. RNA transcription, encoded by g.27495.CDS.2815 and g.27495.CDS.5423 and g.27495.CDS.1333 and g.27495.CDS.2235 and g.27495.CDS.2849 and g.27495.CDS.5110 and (g.27495.CDS.4162 or g.27495.CDS.2506) and g.27495.CDS.634 and g.27495.CDS.4943 and g.27495.CDS.2874 and (g.27495.CDS.2414 or g.27495.CDS.1526) and g.27495.CDS.4962 and g.27495.CDS.5061.
Boundary reactions, cytoplasm, leaves the system: 5-Methylthio-D-ribose; Hydroquinone; Biotin; 5-Deoxyadenosine; L-homocysteine; teichuronic acid (GlcA + GalNac, 45 repeating unit).
Boundary reactions, cytoplasm, both ways: 4,5-dihydroxy-2,3-pentanedione; Produced biomass; Peptidoglycan polymer (n-1 subunits); Sulfur.
Boundary reactions, extracellular, both ways: 1,2-Diacyl-sn-glycerol (dioctadecanoyl, n-C18:0); meso-2,6-Diaminoheptanedioate; 2-Dehydro-3-deoxy-D-gluconate; L-dopa; 3-methyl-2-oxopentanoate; 4-Amino-5-hydroxymethyl-2-methylpyrimidine; 5-Aminosalicylic Acid (Mesalamine); 5-Fluorouracil; 5-hydroxy-L-tryptophan; 7-Aminoclonazepam; L-cysteate(1-); Tyr-194 of apo-glycogenin protein (primer for glycogen synthesis); Acetate; N-Acetyl-5-Aminosalicylic Acid; Acetaldehyde; N-acetyl-D-glucosamine; N-Acetylisoniazid; Adenosine; Adenosylcobalamin; L-alanyl-L-aspartate; L-alanyl-L-glutamine; L-alanyl-L-glutamate; L-alanylglycine; L-alanyl-L-histidine; L-alanyl-L-leucine; L-alanyl-L-threonine; Allantoin; 7-Amino Nitrozepam; L-arabinose; Arabinotriose; Arbutin; Arsenobetaine; arsenite; arsenate; butanesulfonate; benzoate; Benzamide; calcium(2+); Cob(I)alamin; Cob(II)alamin; Cadmium; cellobiose; L-cysteinylglycine; Chloramphenicol; Choline; Choline sulfate; Chloride; Carbon dioxide; Co2+; L-Carnitine; chromate; cytosine; crotonobetaine; Cu2+; Cytidine; Clonazepam; 2-deoxyadenosine; Deoxycytidine; Dextrin; Gemcitabine; 2,2-Difluorodeoxyuridine; Deoxyguanosine; Deoxyinosine; Dopamine; 2-deoxy-D-ribose; Deoxyuridine; ethanesulfonate; Ethanol; 5-Fluorocytosine; Fe2+; Fe3+; Ferrichrome; Folate; Formate; D-Fructose; D-Galactose; galactitol; D-Glucosamine; gamma-butyrobetaine; glycolaldehyde; D-glucose; L-glutamine; Glycyl-L-asparagine; Glycyl-L-aspartate; glycine betaine; Glycerol 3-phosphate; Gly-Cys; Glycyl-L-glutamine; Glycyl-L-glutamate; glycogen, structure 2 (glycogenin-1,6-{7[1,4-Glc], 4[1,4-Glc]}); glycogen, structure 4 (glycogenin-1,6-{2[1,4-Glc], [1,4-Glc]}); glycogen, structure 5 (glycogenin-2[1,4-Glc]); Glycylleucine; Glycyl-L-methionine; Glycylphenylalanine; Glycylproline; Glycyl-L-tyrosine; Guanine; proton; Water; hexanesulfonate; Hg2+; Hypoxanthine; L-isoleucine; Inosine; Isethionic acid; Isoniazid; potassium; Lactulose; Lactose; L-leucine; L-lysine; Maltose; Maltohexaose; maltotriose; D-Mannose; mannotriose (beta-1,4); Melibiose; D-Methionine; L-methionine; L-methionyl-L-alanine; L-Methionine Sulfoxide; magnesium; Mn2+; D-Mannitol; 3-(n-Morpholino)Propanesulfonic Acid; Menaquinone 8; methanesulfonate; Sodium; Nicotinate; Nitrosochloramphenicol; Ammonium; Nitrite; Nitrate; Nitrazepam, Benzalin, Neozepam; O2; oxalate(2-); Lead; L-phenylalanine; Protoheme; hydrogenphosphate; Diphosphate; L-proline; Putrescine; Pyridoxamine; Pyridoxal; Pyridoxine; Raffinose; D-ribose; Salicin.
Boundary reactions, extracellular, both ways: D-glucitol; sulfate; Spermidine; Serotonin; starch, structure 1 (1,6-{7[1,4-Glc], 4[1,4-Glc]}); starch, structure 2 (1,6-{2[1,4-Glc], [1,4-Glc]}); Stachyose; Succinate; Sucrose; sulfoacetate; Taurine; Thiamin; Thymidine; Trehalose; Tryptamine; thiosulfate(2-); uracil; Uridine; L-valine; Xanthine; aldehydo-D-xylose; Zinc.

Genes: g.27495.CDS.828, g.27495.CDS.1615, g.27495.CDS.3579, g.27495.CDS.5680, g.27495.CDS.1989, g.27495.CDS.2347, g.27495.CDS.2407, g.27495.CDS.2827, g.27495.CDS.2844, g.27495.CDS.2140, g.27495.CDS.5708, g.27495.CDS.2713, g.27495.CDS.5877, g.27495.CDS.2337, g.27495.CDS.2471, g.27495.CDS.2209, g.27495.CDS.2059, g.27495.CDS.5579, g.27495.CDS.2570, g.27495.CDS.2886, g.27495.CDS.2052, g.27495.CDS.5797, g.27495.CDS.6123, g.27495.CDS.5893, g.27495.CDS.5519, g.27495.CDS.5310, g.27495.CDS.1106, g.27495.CDS.2533, g.27495.CDS.4203, g.27495.CDS.5625, g.27495.CDS.2652, g.27495.CDS.4850, g.27495.CDS.1766, g.27495.CDS.5246, g.27495.CDS.6140, g.27495.CDS.2361, g.27495.CDS.273, g.27495.CDS.1406, g.27495.CDS.2314, g.27495.CDS.3965, g.27495.CDS.5389, g.27495.CDS.2859, g.27495.CDS.2377, g.27495.CDS.4240, g.27495.CDS.1717, g.27495.CDS.5645, g.27495.CDS.5655, g.27495.CDS.6103, g.27495.CDS.3007, g.27495.CDS.9, g.27495.CDS.5135, g.27495.CDS.5566, g.27495.CDS.5031, g.27495.CDS.6075, g.27495.CDS.2211, g.27495.CDS.5526, g.27495.CDS.3205, g.27495.CDS.5778, g.27495.CDS.1189, g.27495.CDS.2488, g.27495.CDS.2225, g.27495.CDS.2186, g.27495.CDS.5772, g.27495.CDS.5571, g.27495.CDS.1621, g.27495.CDS.5968, g.27495.CDS.0, g.27495.CDS.5427, g.27495.CDS.5083, g.27495.CDS.3648, g.27495.CDS.6033, g.27495.CDS.5580, g.27495.CDS.5092, g.27495.CDS.4887, g.27495.CDS.5417, g.27495.CDS.355, g.27495.CDS.4903, g.27495.CDS.358, g.27495.CDS.2634, g.27495.CDS.5129, g.27495.CDS.3886, g.27495.CDS.5394, g.27495.CDS.1023, g.27495.CDS.5477, g.27495.CDS.320, g.27495.CDS.5375, g.27495.CDS.5002, g.27495.CDS.5688, g.27495.CDS.5209, g.27495.CDS.5020, g.27495.CDS.2425, g.27495.CDS.5522, g.27495.CDS.5766, g.27495.CDS.5831, g.27495.CDS.5224, g.27495.CDS.5754, g.27495.CDS.5273, g.27495.CDS.2236, g.27495.CDS.972, g.27495.CDS.5287, g.27495.CDS.1210, g.27495.CDS.2283, g.27495.CDS.2657, g.27495.CDS.5306, g.27495.CDS.2121, g.27495.CDS.5349, g.27495.CDS.5747, g.27495.CDS.2815, g.27495.CDS.5423, g.27495.CDS.1333, g.27495.CDS.2235, g.27495.CDS.2849, g.27495.CDS.5110, g.27495.CDS.4162, g.27495.CDS.2506, g.27495.CDS.634, g.27495.CDS.4943, g.27495.CDS.2874, g.27495.CDS.2414, g.27495.CDS.1526, g.27495.CDS.4962, g.27495.CDS.5061